Microbacterium sp. NIBRBAC000506063

Carbohydrate-active enzymes of this genome, by CAZy family (locus or protein name [GenBank protein]).
Taxonomy ID: 2734618
Lineage: cellular organisms; Bacteria; Bacillati; Actinomycetota; Actinomycetes; Micrococcales; Microbacteriaceae; Microbacterium; unclassified Microbacterium
Glycoside Hydrolases (GH) in 11 proteins; GlycosylTransferases (GT) in 8 proteins; Carbohydrate Esterases (CE) in 2 proteins; Carbohydrate-Binding Modules (CBM) in 2 proteins

GH1 (1): KAE78_04495 [QTV80630.1]
GH3 (3): KAE78_14985 [QTV80761.1]; KAE78_04165 [QTV80232.1]; KAE78_01800 [QTV79934.1]
GH13 (2): KAE78_08910 (fragment) [QTV79182.1]; KAE78_08900 (fragment) [QTV79180.1]
GH16 (1): KAE78_10295 [QTV79356.1]
GH78 (1): KAE78_10070 (fragment) [QTV79334.1]
GHnc (1): KAE78_00750 (fragment) [QTV79819.1]
GT1 (2): KAE78_01160 [QTV79870.1]; KAE78_03930 (fragment) [QTV80196.1]
GT2 (5): KAE78_01075 [QTV79858.1]; KAE78_03935 (fragment) [QTV80197.1]; KAE78_05520 [QTV80391.1]; KAE78_13235 (fragment) [QTV79711.1]; KAE78_13240 (fragment) [QTV79712.1]
GT11 (1): KAE78_03925 (fragment) [QTV80195.1]
CE4 (1): KAE78_09910 [QTV79315.1]
CE7 (1): KAE78_06430 [QTV80517.1]
CBM48+GH13 (1): KAE78_12940 (GlgB) [QTV79684.1]
CBM50+CBM50+CBM50+GH184 (1): KAE78_14390 [QTV80996.1]